Glycosaminoglycan degradation - Lotus japonicus
KEGG pathway lja00531
Organism: Lotus japonicus (Eukaryotes > Plants > Eudicots > Pea family)
Projected from a reference pathway through KEGG orthologs, so not all of it need apply to this organism.
Class: Metabolism > Glycan biosynthesis and metabolism

[Keratan sulfate degradation (module M00079, partly present)]
1. Keratan sulfate => (Gal)2 (GlcNAc)2 (S)3. Reaction R07805. No gene is listed for this step.
2. (Gal)2 (GlcNAc)2 (S)3 => (Gal)2 (GlcNAc)2 (S)2. Reaction R07806. No gene is listed for this step.
3. (Gal)2 (GlcNAc)2 (S)2 => (Gal)1 (GlcNAc)2 (S)2. G01977 + H2O <=> G13073 + D-Galactose (R07807, EC 3.2.1.23). Catalysed by beta-galactosidase: Lj3g3v0323160.1, Lj3g3v0323160.2.
4. (Gal)1 (GlcNAc)2 (S)2 => (Gal)1 (GlcNAc)2 (S)1. Reaction R07808. No gene is listed for this step.
5. (Gal)1 (GlcNAc)2 (S)1 => (Gal)1 (GlcNAc)1 (S)1. G13074 + H2O <=> G01391 + N-Acetyl-D-glucosamine (R07809, EC 3.2.1.52). Catalysed by hexosaminidase: Lj1g3v3183520.1, Lj0g3v0256609.1.
  Alternative to steps 4-5: (Gal)1 (GlcNAc)2 (S)2 => (Gal)1 (GlcNAc)1 (S)1. G13073 + H2O <=> G01391 + N-Acetyl-D-glucosamine 6-sulfate (R07810, EC 3.2.1.52). Catalysed by hexosaminidase: Lj1g3v3183520.1, Lj0g3v0256609.1.

[Further reactions]
  Heparan sulfate <=> (GlcA)2 (GlcN)1 (GlcNAc)1 (LIdoA)1 (S)4. Heparan sulfate + H2O <=> Heparan sulfate + G13034 (R07811, EC 3.2.1.166). Catalysed by heparanase: Lj0g3v0146829.1, Lj0g3v0146829.2, Lj2g3v0609680.1, Lj4g3v1946680.1, Lj4g3v1683270.1, Lj4g3v1683270.2, Lj6g3v1093320.1, Lj4g3v1946680.2.
  (GlcA)2 (GlcN)1 (GlcNAc)1 (S)2 => (GlcA)2 (GlcNAc)2 (S)2. Acetyl-CoA + G13037 <=> CoA + G13038 (R07815, EC 2.3.1.78). Catalysed by heparan-alpha-glucosaminide N-acetyltransferase: Lj1g3v3328950.1, Lj1g3v4626570.1, Lj5g3v1601890.1.
  (GlcA)2 (GlcNAc)2 (S)2 => (GlcA)2 (GlcNAc)1 (S)2. G13038 + H2O <=> G13039 + N-Acetyl-D-glucosamine (R07816, EC 3.2.1.50). Catalysed by alpha-N-acetylglucosaminidase: Lj1g3v0415650.1, Lj3g3v0824910.1.

[Compounds on the reference map, across all species]
Dermatan sulfate; Keratan sulfate; Chondroitin 4-sulfate; Heparan sulfate; (GlcA)2 (GlcNAc)2; (GlcA)1 (GlcNAc)2; DWA-2; (Gal)1 (GlcNAc)1 (S)1; (Gal)2 (GlcNAc)2 (S)3; (Gal)2 (GlcNAc)2 (S)2; (GlcA)1 (GlcNAc)1; (GlcA)1 (GlcNAc)1 (S)1; (GlcA)1 (GlcNAc)1; Hyaluronic acid; (GalNAc)2 (GlcA)1 (S)2; (GlcA)2 (GlcN)1 (GlcNAc)1 (LIdoA)1 (S)4; (GlcA)2 (GlcN)1 (GlcNAc)1 (LIdoA)1 (S)3; (GlcA)2 (GlcN)1 (GlcNAc)1 (S)3; (GlcA)2 (GlcN)1 (GlcNAc)1 (S)2; (GlcA)2 (GlcNAc)2 (S)2; (GlcA)2 (GlcNAc)1 (S)2; (GlcA)2 (GlcNAc)1 (S)1; (GalNAc)2 (GlcA)1 (LIdoA)1 (S)3; (GalNAc)2 (GlcA)1 (LIdoA)1 (S)2; (GalNAc)2 (GlcA)1 (S)1; (Gal)1 (GlcNAc)2 (S)2; (Gal)1 (GlcNAc)2 (S)1
